One subsystem of EMBL GEMs Enterococcus pseudoavium NBRC 100491, a genome-scale metabolic model of Enterococcus pseudoavium NBRC 100491: 5 reactions and 5 genes.
The model file names no subsystems; reactions are grouped by the subsystem or pathway that their identifiers have in BiGG, VMH, KEGG or MetaCyc, so a group may be only a fragment of its pathway.

reaction | equation | compartment | EC | gene rule | PMID
Glutamine synthetase | ATP + L-Glutamate + Ammonium → ADP + L-Glutamine + H+ + Phosphate | cytosol | 6.3.1.2 | WP_067624609.1 | -
Glutamate synthase  NADH2 | 2-Oxoglutarate + L-Glutamine + H+ + NADH → 2 L-Glutamate + NAD+ | cytosol | 1.4.1.14 | WP_067626212.1 | -
Glutamate Decarboxylase | L-Glutamate + H+ → 4-Aminobutanoate + CO2 | cytosol | 4.1.1.15 | WP_067624287.1 | -
Glutamate dehydrogenase (NADP) | L-Glutamate + H2O + NADP+ ⇌ 2-Oxoglutarate + H+ + NADPH + Ammonium | cytosol | 1.4.1.4 | WP_067626708.1 | -
Glutamate synthase (NADPH) | 2-Oxoglutarate + L-Glutamine + H+ + NADPH → 2 L-Glutamate + NADP+ | cytosol | 1.4.1.13 | WP_067626212.1 and WP_067626214.1 | -

Subsystem: Glutamate metabolism